Organism: Trifolium pratense
Source: MapMan bin assignment (PLAZA 5.0)

Polypeptide (10):
TPR.G1196, TPR.G1175, TPR.G39028, TPR.G33768, TPR.G14428, TPR.G13073, TPR.G13107, TPR.G24073, TPR.G38961, TPR.G13153

MapMan bin: Phytohormone action > signalling peptides > CRP (cysteine-rich-peptide) category > STIG1-peptide activity
Identifier: 11.10.2.2
Parent bin: Phytohormone action > signalling peptides > CRP (cysteine-rich-peptide) category
Child terms with annotated genes: Phytohormone action > signalling peptides > CRP (cysteine-rich-peptide) category > STIG1-peptide activity > STIG1/GRI-precursor polypeptide (10)
